Organism: Vanrija humicola. Proteins placed by automatic annotation (unreviewed entries).

Sub-pathway: L-serine from 3-phospho-D-glycerate
Step 1 of 3: phosphoglycerate dehydrogenase (EC 1.1.1.95). Genes: VHUM_00589 (A0A7D8ZC06)
  (2R)-3-phosphoglycerate + NAD(+) = 3-phosphooxypyruvate + NADH + H(+) [RHEA:12641]
Step 2 of 3: phosphoserine transaminase (EC 2.6.1.52). Genes: VHUM_03803 (A0A7D8Z0S5)
  O-phospho-L-serine + 2-oxoglutarate = 3-phosphooxypyruvate + L-glutamate [RHEA:14329]
  4-(phosphooxy)-L-threonine + 2-oxoglutarate = (R)-3-hydroxy-2-oxo-4-phosphooxybutanoate + L-glutamate [RHEA:16573]

Pathway: L-serine biosynthesis (amino-acid biosynthesis) in Vanrija humicola.
